A KEGG organism pathway
Organism: Leuconostoc lactis (Prokaryotes > Bacteria > Bacilli > Leuconostoc)
Projected from a reference pathway through KEGG orthologs, so not all of it need apply to this organism.

[Reaction sequence 1]
1. L-Aspartate => 4-Phospho-L-aspartate. ATP + L-Aspartate <=> ADP + 4-Phospho-L-aspartate (R00480, EC 2.7.2.4). Catalysed by aspartate kinase: BCR17_00490.
2. 4-Phospho-L-aspartate => L-Aspartate 4-semialdehyde. L-Aspartate 4-semialdehyde + Orthophosphate + NADP+ <=> 4-Phospho-L-aspartate + NADPH + H+ (R02291, EC 1.2.1.11). Catalysed by aspartate-semialdehyde dehydrogenase: BCR17_03520.
3. L-Aspartate 4-semialdehyde <=> L-Homoserine. L-Homoserine + NAD+ <=> L-Aspartate 4-semialdehyde + NADH + H+ (R01773, EC 1.1.1.3). Catalysed by homoserine dehydrogenase: BCR17_00480. Alternatively: L-Homoserine + NADP+ <=> L-Aspartate 4-semialdehyde + NADPH + H+ (R01775, EC 1.1.1.3). Catalysed by homoserine dehydrogenase: BCR17_00480.
4. L-Homoserine => O-Phospho-L-homoserine. ATP + L-Homoserine <=> ADP + O-Phospho-L-homoserine (R01771, EC 2.7.1.39). Catalysed by homoserine kinase: BCR17_00485.
5. O-Phospho-L-homoserine => L-Threonine. O-Phospho-L-homoserine + H2O <=> L-Threonine + Orthophosphate (R01466, EC 4.2.3.1). Catalysed by threonine synthase: BCR17_00475.

[Reaction sequence 2 (genes listed for only part of it)]
1. 3-Phospho-D-glycerate <=> 3-Phosphonooxypyruvate. 3-Phospho-D-glycerate + NAD+ <=> 3-Phosphonooxypyruvate + NADH + H+ (R01513, EC 1.1.1.95). Catalysed by D-3-phosphoglycerate dehydrogenase / 2-oxoglutarate reductase: BCR17_01345, BCR17_02390.
2. 3-Phosphonooxypyruvate <=> O-Phospho-L-serine. O-Phospho-L-serine + 2-Oxoglutarate <=> 3-Phosphonooxypyruvate + L-Glutamate (R04173, EC 2.6.1.52). Catalysed by phosphoserine aminotransferase: BCR17_01350.
3. O-Phospho-L-serine => L-Serine. Reaction R00582. No gene is listed for this step.

[Further reactions]
Glycine <=> L-Serine. 5,10-Methylenetetrahydrofolate + Glycine + H2O <=> Tetrahydrofolate + L-Serine (R00945, EC 2.1.2.1). Catalysed by glycine hydroxymethyltransferase: glyA (BCR17_00470).
Dihydrolipoylprotein => Lipoylprotein. Dihydrolipoylprotein + NAD+ <=> Lipoylprotein + NADH + H+ (R03815, EC 1.8.1.4). Catalysed by dihydrolipoyl dehydrogenase: BCR17_02000.
L-Serine => L-Tryptophan. L-Serine + Indoleglycerol phosphate <=> L-Tryptophan + D-Glyceraldehyde 3-phosphate + H2O (R02722, EC 4.2.1.20). Catalysed by tryptophan synthase alpha chain: BCR17_07620; tryptophan synthase beta chain: BCR17_07600.
2-Phospho-D-glycerate <=> 3-Phospho-D-glycerate (R01518, EC 5.4.2.11). Catalysed by 2,3-bisphosphoglycerate-dependent phosphoglycerate mutase: BCR17_01750, gpmA (BCR17_04980).

The pathway described above: Glycine, serine and threonine metabolism - Leuconostoc lactis
KEGG pathway llf00260
Class: Metabolism > Amino acid metabolism

[Modules complete in this genome]
Threonine biosynthesis, aspartate => homoserine => threonine (M00018)
